# Citrate cycle (TCA cycle) - Streptomyces tuirus
KEGG pathway stui00020
Organism: Streptomyces tuirus (Prokaryotes > Bacteria > Actinomycetota > Streptomyces)
Projected from a reference pathway through KEGG orthologs, so not all of it need apply to this organism.
Class: Metabolism > Carbohydrate metabolism

[Citrate cycle (TCA cycle, Krebs cycle) (module M00009, complete in this genome)]
1. Acetyl-CoA + Oxaloacetate <=> Citrate. Citrate + CoA <=> Acetyl-CoA + H2O + Oxaloacetate (R00351, EC 2.3.3.1). Catalysed by citrate synthase: GCM10017668_24500, GCM10017668_30500, GCM10017668_53410, GCM10017668_53420.
2. Citrate <=> Isocitrate. Citrate <=> cis-Aconitate + H2O (R01325, EC 4.2.1.3). Catalysed by aconitate hydratase A / 2-methylisocitrate dehydratase: GCM10017668_54960. Then: Isocitrate <=> cis-Aconitate + H2O (R01900, EC 4.2.1.3). Catalysed by aconitate hydratase A / 2-methylisocitrate dehydratase: GCM10017668_54960. Alternatively: Citrate <=> Isocitrate (R01324, EC 4.2.1.3). Catalysed by aconitate hydratase A / 2-methylisocitrate dehydratase: GCM10017668_54960.
3. Isocitrate => 2-Oxoglutarate. Isocitrate + NADP+ <=> Oxalosuccinate + NADPH + H+ (R01899, EC 1.1.1.42). Catalysed by isocitrate dehydrogenase: GCM10017668_62120. Then: Oxalosuccinate <=> 2-Oxoglutarate + CO2 (R00268, EC 1.1.1.42). Catalysed by isocitrate dehydrogenase: GCM10017668_62120. Alternatively: Isocitrate + NADP+ <=> 2-Oxoglutarate + CO2 + NADPH + H+ (R00267, EC 1.1.1.42). Catalysed by isocitrate dehydrogenase: GCM10017668_62120.
4. 2-Oxoglutarate + Enzyme N6-(lipoyl)lysine => [Dihydrolipoyllysine-residue succinyltransferase] S-succinyldihydrolipoyllysine. 2-Oxoglutarate + Thiamin diphosphate <=> 3-Carboxy-1-hydroxypropyl-ThPP + CO2 (R00621, EC 1.2.4.2). Catalysed by multifunctional 2-oxoglutarate metabolism enzyme: kgd (GCM10017668_48040). Then: 3-Carboxy-1-hydroxypropyl-ThPP + Enzyme N6-(lipoyl)lysine <=> [Dihydrolipoyllysine-residue succinyltransferase] S-succinyldihydrolipoyllysine + Thiamin diphosphate (R03316, EC 1.2.4.2). Catalysed by multifunctional 2-oxoglutarate metabolism enzyme: kgd. Alternatively: 2-Oxoglutarate + Enzyme N6-(lipoyl)lysine <=> [Dihydrolipoyllysine-residue succinyltransferase] S-succinyldihydrolipoyllysine + CO2 (R01700, EC 1.2.4.2). Catalysed by multifunctional 2-oxoglutarate metabolism enzyme: kgd.
5. [Dihydrolipoyllysine-residue succinyltransferase] S-succinyldihydrolipoyllysine <=> Succinyl-CoA + Enzyme N6-(dihydrolipoyl)lysine. Succinyl-CoA + Enzyme N6-(dihydrolipoyl)lysine <=> CoA + [Dihydrolipoyllysine-residue succinyltransferase] S-succinyldihydrolipoyllysine (R02570, EC 2.3.1.61). Catalysed by multifunctional 2-oxoglutarate metabolism enzyme: kgd.
6. Enzyme N6-(dihydrolipoyl)lysine <=> Enzyme N6-(lipoyl)lysine. Enzyme N6-(dihydrolipoyl)lysine + NAD+ <=> Enzyme N6-(lipoyl)lysine + NADH + H+ (R07618, EC 1.8.1.4). Catalysed by dihydrolipoyl dehydrogenase: GCM10017668_18330.
  Alternative to steps 4-5: 2-Oxoglutarate <=> Succinyl-CoA. 2 Reduced ferredoxin + Succinyl-CoA + CO2 + 2 H+ <=> 2 Oxidized ferredoxin + 2-Oxoglutarate + CoA (R01197, EC 1.2.7.11, 1.2.7.3). Catalysed by 2-oxoglutarate/2-oxoacid ferredoxin oxidoreductase subunit alpha: GCM10017668_41900; 2-oxoglutarate/2-oxoacid ferredoxin oxidoreductase subunit beta: GCM10017668_41890.
7. Succinyl-CoA <=> Succinate. ATP + Succinate + CoA <=> ADP + Orthophosphate + Succinyl-CoA (R00405, EC 6.2.1.5). Catalysed by succinyl-CoA synthetase alpha subunit: GCM10017668_43610, GCM10017668_59370; succinyl-CoA synthetase beta subunit: sucC1 (GCM10017668_43600), sucC2 (GCM10017668_59360).
8. Succinate <=> Fumarate. Quinone + Succinate <=> Hydroquinone + Fumarate (R02164, EC 1.3.5.1). Catalysed by succinate dehydrogenase flavoprotein subunit: GCM10017668_44050, sdhA (GCM10017668_46370), sdhA (GCM10017668_63090); succinate dehydrogenase iron-sulfur subunit: GCM10017668_44040, GCM10017668_46360, GCM10017668_63100; succinate dehydrogenase cytochrome b subunit: GCM10017668_44070, GCM10017668_63080; succinate dehydrogenase membrane anchor subunit: GCM10017668_44060.
9. Fumarate <=> (S)-Malate. (S)-Malate <=> Fumarate + H2O (R01082, EC 4.2.1.2). Catalysed by fumarate hydratase, class I: GCM10017668_45960; fumarate hydratase, class II: fumC (GCM10017668_45950).
10. (S)-Malate <=> Oxaloacetate. (S)-Malate + NAD+ <=> Oxaloacetate + NADH + H+ (R00342, EC 1.1.1.37). Catalysed by malate dehydrogenase: mdh (GCM10017668_43720).

[Pyruvate oxidation, pyruvate => acetyl-CoA (module M00307, complete in this genome)]
1. Pyruvate + Thiamin diphosphate => 2-(alpha-Hydroxyethyl)thiamine diphosphate. Pyruvate + Thiamin diphosphate <=> 2-(alpha-Hydroxyethyl)thiamine diphosphate + CO2 (R00014, EC 1.2.4.1). Catalysed by pyruvate dehydrogenase E1 component: GCM10017668_18360, GCM10017668_20190.
2. 2-(alpha-Hydroxyethyl)thiamine diphosphate + Enzyme N6-(lipoyl)lysine <=> [Dihydrolipoyllysine-residue acetyltransferase] S-acetyldihydrolipoyllysine + Thiamin diphosphate (R03270, EC 1.2.4.1). Catalysed by pyruvate dehydrogenase E1 component: GCM10017668_18360, GCM10017668_20190.
3. [Dihydrolipoyllysine-residue acetyltransferase] S-acetyldihydrolipoyllysine <=> Acetyl-CoA + Enzyme N6-(dihydrolipoyl)lysine. Acetyl-CoA + Enzyme N6-(dihydrolipoyl)lysine <=> CoA + [Dihydrolipoyllysine-residue acetyltransferase] S-acetyldihydrolipoyllysine (R02569, EC 2.3.1.12). Catalysed by pyruvate dehydrogenase E2 component (dihydrolipoyllysine-residue acetyltransferase): GCM10017668_18340.
  Alternative to steps 1-3: Pyruvate => Acetyl-CoA. Pyruvate + CoA + NAD+ <=> Acetyl-CoA + CO2 + NADH + H+ (R00209, EC 1.2.1.104). Catalysed by pyruvate dehydrogenase E1 component: GCM10017668_18360, GCM10017668_20190; dihydrolipoyl dehydrogenase: GCM10017668_18330; pyruvate dehydrogenase E2 component (dihydrolipoyllysine-residue acetyltransferase): GCM10017668_18340. Alternatively: 2 Reduced ferredoxin + Acetyl-CoA + CO2 + 2 H+ <=> 2 Oxidized ferredoxin + Pyruvate + CoA (R01196, EC 1.2.7.11). Catalysed by 2-oxoglutarate/2-oxoacid ferredoxin oxidoreductase subunit alpha: GCM10017668_41900; 2-oxoglutarate/2-oxoacid ferredoxin oxidoreductase subunit beta: GCM10017668_41890.
4. Enzyme N6-(dihydrolipoyl)lysine <=> Enzyme N6-(lipoyl)lysine. Reaction R07618 (GCM10017668_18330), as in step 6 of module M00009.

[Further reactions]
  Oxaloacetate => Phosphoenolpyruvate. GTP + Oxaloacetate <=> GDP + Phosphoenolpyruvate + CO2 (R00431, EC 4.1.1.32). Catalysed by phosphoenolpyruvate carboxykinase (GTP): pckG (GCM10017668_45250).
  Oxaloacetate => Phosphoenolpyruvate. ITP + Oxaloacetate <=> IDP + Phosphoenolpyruvate + CO2 (R00726, EC 4.1.1.32). Catalysed by phosphoenolpyruvate carboxykinase (GTP): pckG.
  Pyruvate => Oxaloacetate. ATP + Pyruvate + HCO3- <=> ADP + Orthophosphate + Oxaloacetate (R00344, EC 6.4.1.1). Catalysed by pyruvate carboxylase subunit A: GCM10017668_05630.

[Modules complete in this genome]
  Citrate cycle, first carbon oxidation, oxaloacetate => 2-oxoglutarate (M00010)
  Citrate cycle, second carbon oxidation, 2-oxoglutarate => oxaloacetate (M00011)
  Gluconeogenesis, oxaloacetate => fructose-6P (M00003)
  Citrate cycle (TCA cycle, Krebs cycle) (M00009)
  Pyruvate oxidation, pyruvate => acetyl-CoA (M00307)
